Organism: Malus domestica
Source: MapMan bin assignment (PLAZA 5.0)

Genes assigned to this bin (3):
- MD03G1062900
- MD11G1066300
- MD07G1076000

MapMan bin: Redox homeostasis > tocopherol biosynthesis > phytol kinase (VTE5)
Identifier: 10.6.7
Parent bin: Redox homeostasis > tocopherol biosynthesis
